EMBL GEMs Geofilum rubicundum JCM 15548: Transport, extracellular
Organism: Geofilum rubicundum JCM 15548
24 reactions and 14 genes.
The model file names no subsystems; reactions are grouped by the subsystem or pathway that their identifiers have in BiGG, VMH, KEGG or MetaCyc, so a group may be only a fragment of its pathway.

- Acetaldehyde [extracellular space] <-> Acetaldehyde [cytosol]. Acetaldehyde reversible transport, spontaneous (no gene).
- D Arabinose [extracellular space] <-> D Arabinose [cytosol]. D arabinose reversible transport, no gene assigned.
- L-Arginine [extracellular space] + H+ [extracellular space] -> L-Arginine [cytosol] + H+ [cytosol]. L arganine reversible transport via proton symport, encoded by WP_062124628.1.
- Benzoate [extracellular space] <-> Benzoate [cytosol]. Benzoate transport (diffusion), spontaneous (no gene).
- Choline [extracellular space] + H+ [extracellular space] <-> Choline [cytosol] + H+ [cytosol]. Choline transport via proton symport, encoded by WP_062128237.1.
- CO2 [extracellular space] <-> CO2 [cytosol]. CO2 transporter via diffusion, spontaneous (no gene).
- Deoxyadenosine [extracellular space] + H+ [extracellular space] -> Deoxyadenosine [cytosol] + H+ [cytosol]. Deoxyadenosine transport in via proton symport, encoded by WP_062122188.1.
- Deoxycytidine [extracellular space] + H+ [extracellular space] -> Deoxycytidine [cytosol] + H+ [cytosol]. Deoxycytidine transport in via proton symport, encoded by WP_062122188.1.
- Deoxyuridine [extracellular space] + H+ [extracellular space] -> Deoxyuridine [cytosol] + H+ [cytosol]. Deoxyuridine transport in via proton symport, encoded by WP_062122188.1.
- Ethanolamine [extracellular space] <-> Ethanolamine [cytosol]. Ethanolamine transport via diffusion  extracellular, no gene assigned.
- L-Fucose [extracellular space] + H+ [extracellular space] <-> L-Fucose [cytosol] + H+ [cytosol]. L-fucose transport via proton symport, encoded by WP_062125988.1.
- D-Glucose [extracellular space] + H+ [extracellular space] -> D-Glucose [cytosol] + H+ [cytosol]. D-glucose transport in via proton symport, encoded by WP_062128513.1.
- H2O [extracellular space] <-> H2O [cytosol]. H2O transport via diffusion, spontaneous (no gene).
- Hydrogen sulfide [extracellular space] <-> Hydrogen sulfide [cytosol]. H2St, spontaneous (no gene).
- H+ [extracellular space] + Potassium [extracellular space] -> H+ [cytosol] + Potassium [cytosol]. Potassium reversible transport  via proton symport, encoded by WP_062125263.1 or WP_062128485.1.
- H+ [extracellular space] + Lactose [extracellular space] <-> H+ [cytosol] + Lactose [cytosol]. Lactose transport via proton symport, no gene assigned.
- Nicotinate [extracellular space] -> Nicotinate [cytosol]. Nicotinic acid transport, no gene assigned.
- Sodium [cytosol] + H+ [extracellular space] -> H+ [cytosol] + Sodium [extracellular space]. Sodium proton antiporter  HNA is 11, encoded by WP_062123606.1 or WP_062127330.1 or WP_062127336.1 or WP_062127339.1 or WP_062127341.1.
- Ammonium [extracellular space] <-> Ammonium [cytosol]. Ammonia reversible transport, encoded by WP_062122526.1 (can also be spontaneous).
- NMN [extracellular space] -> NMN [cytosol]. NMN permease, encoded by WP_062128489.1.
- O2 [extracellular space] <-> O2 [cytosol]. O2 transport  diffusion, spontaneous (no gene).
- Pyridoxine [extracellular space] <-> Pyridoxine [cytosol]. Pyridoxine transport via diffusion, no gene assigned.
- Spermidine [cytosol] + H+ [extracellular space] -> H+ [cytosol] + Spermidine [extracellular space]. Spermidine transport out via proton antiport, no gene assigned.
- H+ [extracellular space] + Uridine [extracellular space] -> H+ [cytosol] + Uridine [cytosol]. Uridine transport in via proton symport, encoded by WP_062122188.1.